# Ribosome - Corynebacterium ureicelerivorans
KEGG pathway cuv03010
Organism: Corynebacterium ureicelerivorans (Prokaryotes > Bacteria > Actinomycetota > Corynebacterium)
Genes are placed on KEGG's reference pathway by orthology. The organism may not use every step.
Class: Genetic Information Processing > Translation

## Genes
CUREI_03320: 16S ribosomal RNA [K01977]
CUREI_09325: 16S ribosomal RNA [K01977]
CUREI_10905: 16S ribosomal RNA [K01977]
CUREI_03325: 23S ribosomal RNA [K01980]
CUREI_05795: 23S ribosomal RNA [K01980]
CUREI_09320: 23S ribosomal RNA [K01980]
CUREI_10900: 23S ribosomal RNA [K01980]
CUREI_03330: 5S ribosomal RNA [K01985]
CUREI_05800: 5S ribosomal RNA [K01985]
CUREI_09315: 5S ribosomal RNA [K01985]
CUREI_10895: 5S ribosomal RNA [K01985]
rpsA (CUREI_05640): 30S ribosomal protein S1 [K02945]
CUREI_07505: 30S ribosomal protein S2 [K02967]
CUREI_01600: 30S ribosomal protein S3 [K02982]
CUREI_01760: 30S ribosomal protein S4 [K02986]
CUREI_01710: 30S ribosomal protein S5 [K02988]
CUREI_11060: 30S ribosomal protein S6 [K02990]
CUREI_01515: 30S ribosomal protein S7 [K02992]
CUREI_01695: 30S ribosomal protein S8 [K02994]
CUREI_01825: 30S ribosomal protein S9 [K02996]
CUREI_01565: 30S ribosomal protein S10 [K02946]
CUREI_01755: 30S ribosomal protein S11 [K02948]
CUREI_01510: 30S ribosomal protein S12 [K02950]
CUREI_01750: 30S ribosomal protein S13 [K02952]
CUREI_03705: 30S ribosomal protein S14 [K02954]
CUREI_07300: 30S ribosomal protein S15 [K02956]
CUREI_07570: 30S ribosomal protein S16 [K02959]
CUREI_01615: 30S ribosomal protein S17 [K02961]
CUREI_03700: 30S ribosomal protein S18 [K02963]
CUREI_01590: 30S ribosomal protein S19 [K02965]
CUREI_08760: 30S ribosomal protein S20 [K02968]
CUREI_01470: 50S ribosomal protein L1 [K02863]
CUREI_01585: 50S ribosomal protein L2 [K02886]
CUREI_01570: 50S ribosomal protein L3 [K02906]
CUREI_01575: 50S ribosomal protein L4 [K02926]
CUREI_01665: 50S ribosomal protein L5 [K02931]
CUREI_01700: 50S ribosomal protein L6 [K02933]
CUREI_11050: 50S ribosomal protein L9 [K02939]
CUREI_01480: 50S ribosomal protein L10 [K02864]
CUREI_01465: 50S ribosomal protein L11 [K02867]
CUREI_01485: 50S ribosomal protein L7 [K02935]
CUREI_01820: 50S ribosomal protein L13 [K02871]
CUREI_01655: 50S ribosomal protein L14 [K02874]
CUREI_01605: 50S ribosomal protein L16 [K02878]
CUREI_01770: 50S ribosomal protein L17 [K02879]
CUREI_01705: 50S ribosomal protein L18 [K02881]
CUREI_07550: 50S ribosomal protein L19 [K02884]
CUREI_05700: 50S ribosomal protein L20 [K02887]
CUREI_08835: 50S ribosomal protein L21 [K02888]
CUREI_01595: 50S ribosomal protein L22 [K02890]
CUREI_01580: 50S ribosomal protein L23 [K02892]
CUREI_01660: 50S ribosomal protein L24 [K02895]
CUREI_04045: 50S ribosomal protein L25 [K02897]
CUREI_08830: 50S ribosomal protein L27 [K02899]
CUREI_03715: 50S ribosomal protein L28 [K02902]
CUREI_01610: 50S ribosomal protein L29 [K02904]
CUREI_01715: 50S ribosomal protein L30 [K02907]
CUREI_03725: 50S ribosomal protein L31 [K02909]
CUREI_03730: 50S ribosomal protein L32 [K02911]
CUREI_03710: 50S ribosomal protein L33 [K02913]
CUREI_11415: 50S ribosomal protein L34 [K02914]
CUREI_05695: 50S ribosomal protein L35 [K02916]
CUREI_09235: 50S ribosomal protein L36 [K02919]
